# Folate transport and metabolism - Spiroplasma tabanidicola
KEGG pathway stab04981
Organism: Spiroplasma tabanidicola (Prokaryotes > Bacteria > Mycoplasmatota > Spiroplasma)
Derived from the reference map by orthology, which does not show that the pathway is active here.
Only part of this genome's gene assignments is listed here.
Class: Organismal Systems > Digestive system

[Genes]
* dfrA (STABA_v1c07700): dihydrofolate reductase [K00287; EC 1.5.1.3]
* thyA (STABA_v1c07710): thymidylate synthase [K00560; EC 2.1.1.45]
* glyA (STABA_v1c06970): glycine hydroxymethyltransferase [K00600; EC 2.1.2.1]
